A KEGG organism pathway
Organism: Rhodoferax sp. WC2427 (Prokaryotes > Bacteria > Betaproteobacteria > Rhodoferax)
Derived from the reference map by orthology, which does not show that the pathway is active here.

[Interactions and regulation (reference wiring, genes placed by orthology)]
* AB3G31_11100 [iscS]/AB3G31_17650 [iscS] activates AB3G31_05030 [TST].
* AB3G31_11100 [iscS]/AB3G31_17650 [iscS] activates AB3G31_16135 [tusA].
* moaD binds moeB.
* moaD activates AB3G31_05670 [MOCS2B].
* AB3G31_11100 [iscS]/AB3G31_17650 [iscS] activates moeB.

[Genes]
* AB3G31_11100: IscS subfamily cysteine desulfurase [K04487; EC 2.8.1.7]
* AB3G31_17650: aminotransferase class V-fold PLP-dependent enzyme [K04487; EC 2.8.1.7]
* AB3G31_05030: sulfurtransferase [K01011; EC 2.8.1.1, 2.8.1.2]
* AB3G31_16135: sulfurtransferase TusA family protein [K04085; EC 2.8.1.-]
* mnmA (AB3G31_20370): (GenBank) tRNA 2-thiouridine(34) synthase MnmA [K00566; EC 2.8.1.13]
* AB3G31_05670: molybdenum cofactor biosynthesis protein MoaE [K03635; EC 2.8.1.12]
* moaA (AB3G31_13690): (GenBank) GTP 3',8-cyclase MoaA [K03639; EC 4.1.99.22]
* moaD (AB3G31_04765): (GenBank) molybdopterin converting factor subunit 1 [K03636]
* moeB (AB3G31_07720): (GenBank) molybdopterin-synthase adenylyltransferase MoeB [K21029; EC 2.7.7.80]
* moaC (AB3G31_01910): (GenBank) cyclic pyranopterin monophosphate synthase MoaC [K03637; EC 4.6.1.17]
* mog (AB3G31_07100): (GenBank) molybdopterin adenylyltransferase [K03831; EC 2.7.7.75]
* thiS (AB3G31_12525): (GenBank) sulfur carrier protein ThiS [K03154]

This pathway is Sulfur relay system - Rhodoferax sp. WC2427.
KEGG pathway rhof04122
Class: Genetic Information Processing > Folding, sorting and degradation
